Nucleotide interconversion in Erysipelatoclostridium ramosum ERR171271
Subsystem of AGORA2 Erysipelatoclostridium ramosum ERR171271, a genome-scale metabolic model of Erysipelatoclostridium ramosum ERR171271, version 2.01. It holds 40 reactions and 33 genes.

reaction | equation | compartment | EC | gene rule | PMID
ADK1: Adenylate Kinase | AMP + ATP <=> 2 ADP | cytosol | 2.7.4.3 | ERR171271.contigs.RAST.CDS.1680 | -
ADNCYC: Adenylate Cyclase | ATP => 3,5-cyclic AMP(1-) + Diphosphate | cytosol | 4.6.1.1 | ERR171271.contigs.RAST.CDS.3606 or ERR171271.contigs.RAST.CDS.3606 | -
ADPRDP: ADPribose Diphosphatase | ADPribose + Water => AMP + 2 proton + alpha-D-Ribose 5-phosphate | cytosol | 3.6.1.13 | ERR171271.contigs.RAST.CDS.2980 or ERR171271.contigs.RAST.CDS.2151 | -
ADSS: Adenylosuccinate Synthase | L-aspartate + GTP + IMP => N6-(1,2-Dicarboxyethyl)-AMP + GDP + 2 proton + hydrogenphosphate | cytosol | 6.3.4.4 | ERR171271.contigs.RAST.CDS.3839 | -
BPNT: 3, 5-Bisphosphate Nucleotidase | Water + adenosine 3,5-bismonophosphate(4-) => AMP + hydrogenphosphate | cytosol | 3.1.3.7, 3.1.3.97 | - | -
CYTDK1: ATPcytidine 5-Phosphotransferase | ATP + Cytidine => ADP + CMP + proton | cytosol | 2.7.1.213, 2.7.1.48 | ERR171271.contigs.RAST.CDS.2166 or ERR171271.contigs.RAST.CDS.2046 | -
CYTDK2: cytidine kinase (GTP) | Cytidine + GTP => CMP + GDP + proton | cytosol | 2.7.1.213, 2.7.1.48 | ERR171271.contigs.RAST.CDS.2166 or ERR171271.contigs.RAST.CDS.2046 | -
CYTDK3: ITPcytidine 5-phosphotransferase | Cytidine + ITP(3-) => CMP + proton + IDP(3-) | cytosol | 2.7.4.14 | ERR171271.contigs.RAST.CDS.3134 or ERR171271.contigs.RAST.CDS.118 or ERR171271.contigs.RAST.CDS.3682 | -
CYTK1: Cytidylate Kinase (CMP) | ATP + CMP <=> ADP + CDP | cytosol | 2.7.4.14, 2.7.4.25 | ERR171271.contigs.RAST.CDS.118 or ERR171271.contigs.RAST.CDS.3682 or ERR171271.contigs.RAST.CDS.3134 | -
NDPK3: Nucleoside-Diphosphate Kinase (ATP:CDP) | ATP + CDP <=> ADP + CTP | cytosol | 2.7.4.6 | - | -
RNTR3: ribonucleoside-triphosphate reductase (CTP) | CTP + Reduced thioredoxin => dCTP + Water + Oxidized thioredoxin | cytosol | 1.17.4.2 | ERR171271.contigs.RAST.CDS.1354 or ERR171271.contigs.RAST.CDS.3928 or ERR171271.contigs.RAST.CDS.686 or ERR171271.contigs.RAST.CDS.1355 or ERR171271.contigs.RAST.CDS.3510 | -
RNDR3: Ribonucleoside-Diphosphate Reductase (CDP) | CDP + Reduced thioredoxin => dCDP + Water + Oxidized thioredoxin | cytosol | 1.17.4.1 | ERR171271.contigs.RAST.CDS.3106 or (ERR171271.contigs.RAST.CDS.317 and unknown genes or ERR171271.contigs.RAST.CDS.3107 | -
CYTK2: Cytidylate Kinase (dCMP) | ATP + dCMP <=> ADP + dCDP | cytosol | 2.7.4.13, 2.7.4.14, 2.7.4.25 | ERR171271.contigs.RAST.CDS.118 or ERR171271.contigs.RAST.CDS.3682 or ERR171271.contigs.RAST.CDS.3134 | -
DGK1: Deoxyguanylate Kinase (dGMP:ATP) | ATP + dGMP <=> ADP + dGDP | cytosol | 2.7.4.12, 2.7.4.13, 2.7.4.8 | ERR171271.contigs.RAST.CDS.485 or ERR171271.contigs.RAST.CDS.3560 | -
DURIK1: Deoxyuridine Kinase (ATP:Deoxyuridine) | ATP + Deoxyuridine => ADP + dUMP + proton | cytosol | 2.7.1.145, 2.7.1.21 | ERR171271.contigs.RAST.CDS.454 | -
TMDS: Thymidylate Synthase | dUMP + 5,10-Methylenetetrahydrofolate => 7,8-Dihydrofolate + dTMP | cytosol | 2.1.1.45 | ERR171271.contigs.RAST.CDS.1980 | -
DTMPK: DTMP Kinase | ATP + dTMP => ADP + dTDP | cytosol | 2.7.4.12, 2.7.4.13, 2.7.4.9 | ERR171271.contigs.RAST.CDS.3036 | -
NDPK4: Nucleoside-Diphosphate Kinase (ATP:dTDP) | ATP + dTDP <=> ADP + dTTP | cytosol | 2.7.4.6 | - | -
DURIPP: Deoxyuridine Phosphorylase | Deoxyuridine + hydrogenphosphate <=> 2-Deoxy-D-ribose 1-phosphate + uracil | cytosol | 2.4.2.1, 2.4.2.2, 2.4.2.3, 2.4.2.4 | (ERR171271.contigs.RAST.CDS.2774 or ERR171271.contigs.RAST.CDS.61) or ERR171271.contigs.RAST.CDS.3463 | -
IMPD: IMP Dehydrogenase | Water + IMP + Nicotinamide adenine dinucleotide => proton + Nicotinamide adenine dinucleotide - reduced + Xanthosine 5-phosphate | cytosol | 1.1.1.205 | ERR171271.contigs.RAST.CDS.3233 | -
GMPS2: GMP Synthase | ATP + L-glutamine + Water + Xanthosine 5-phosphate => AMP + L-glutamate + GMP + 2 proton + Diphosphate | cytosol | 6.3.5.2 | ERR171271.contigs.RAST.CDS.3838 | -
GK1: Guanylate Kinase (GMP:ATP) | ATP + GMP <=> ADP + GDP | cytosol | 2.7.4.8 | ERR171271.contigs.RAST.CDS.3560 or ERR171271.contigs.RAST.CDS.485 | -
GK2: guanylate kinase (GMPdATP) | dATP + GMP <=> dADP + GDP | cytosol | 2.7.4.8 | ERR171271.contigs.RAST.CDS.3560 or ERR171271.contigs.RAST.CDS.485 | -
r0345: ATP:AMP Phosphotransferase Ec:2.7.4.11 | ATP + dAMP(2-) <=> ADP + dADP | cytosol | 2.7.4.11 | ERR171271.contigs.RAST.CDS.1680 | -
NDPK1: Nucleoside-Diphosphate Kinase (ATP:GDP) | ATP + GDP <=> ADP + GTP | cytosol | 2.7.4.6 | - | -
NDPK2: Nucleoside-Diphosphate Kinase (ATP:UDP) | ATP + UDP <=> ADP + UTP | cytosol | 2.7.4.6 | - | -
CTPS1: CTP Synthase (NH3) | ATP + Ammonium + UTP => ADP + CTP + 2 proton + hydrogenphosphate | cytosol | 6.3.4.2 | ERR171271.contigs.RAST.CDS.1325 | -
CYTDK4: UTPcytidine 5-phosphotransferase | Cytidine + UTP => CMP + proton + UDP | cytosol | 2.7.1.48 | ERR171271.contigs.RAST.CDS.2166 or ERR171271.contigs.RAST.CDS.2046 | -
RNTR4: ribonucleoside-triphosphate reductase (UTP) | Reduced thioredoxin + UTP => dUTP + Water + Oxidized thioredoxin | cytosol | 1.17.4.2 | ERR171271.contigs.RAST.CDS.686 or ERR171271.contigs.RAST.CDS.1355 or ERR171271.contigs.RAST.CDS.3510 or ERR171271.contigs.RAST.CDS.3928 or ERR171271.contigs.RAST.CDS.1354 | -
PUNP1: Purine-Nucleoside Phosphorylase (Adenosine) | Adenosine + hydrogenphosphate <=> Adenine + alpha-D-Ribose 1-phosphate | cytosol | 2.4.2.1 | ERR171271.contigs.RAST.CDS.61 or ERR171271.contigs.RAST.CDS.2774 | -
PUNP7: Purine-Nucleoside Phosphorylase (Xanthosine) | hydrogenphosphate + xanthosine <=> alpha-D-Ribose 1-phosphate + Xanthine | cytosol | 2.4.2.-, 2.4.2.1 | ERR171271.contigs.RAST.CDS.61 or ERR171271.contigs.RAST.CDS.2774 | -
RNDR1: Ribonucleoside-Diphosphate Reductase (ADP) | ADP + Reduced thioredoxin => dADP + Water + Oxidized thioredoxin | cytosol | 1.17.4.1 | ERR171271.contigs.RAST.CDS.3106 or (ERR171271.contigs.RAST.CDS.317 and unknown genes or ERR171271.contigs.RAST.CDS.3107 | -
RNDR2: Ribonucleoside-Diphosphate Reductase (GDP) | GDP + Reduced thioredoxin => dGDP + Water + Oxidized thioredoxin | cytosol | 1.17.4.1 | ERR171271.contigs.RAST.CDS.3106 or unknown genes and ERR171271.contigs.RAST.CDS.317) or ERR171271.contigs.RAST.CDS.3107 | -
RNDR4: Ribonucleoside-Diphosphate Reductase (UDP) | Reduced thioredoxin + UDP => dUDP + Water + Oxidized thioredoxin | cytosol | 1.17.4.1 | ERR171271.contigs.RAST.CDS.3106 or unknown genes and ERR171271.contigs.RAST.CDS.317) or ERR171271.contigs.RAST.CDS.3107 | -
RNTR1: ribonucleoside-triphosphate reductase (ATP) | ATP + Reduced thioredoxin => dATP + Water + Oxidized thioredoxin | cytosol | 1.17.4.2 | ERR171271.contigs.RAST.CDS.1355 or ERR171271.contigs.RAST.CDS.686 or ERR171271.contigs.RAST.CDS.3510 or ERR171271.contigs.RAST.CDS.3928 or ERR171271.contigs.RAST.CDS.1354 | -
RNTR2: ribonucleoside-triphosphate reductase (GTP) | GTP + Reduced thioredoxin => dGTP + Water + Oxidized thioredoxin | cytosol | 1.17.4.2 | ERR171271.contigs.RAST.CDS.1354 or ERR171271.contigs.RAST.CDS.3928 or ERR171271.contigs.RAST.CDS.3510 or ERR171271.contigs.RAST.CDS.686 or ERR171271.contigs.RAST.CDS.1355 | -
NTPTP1: Nucleoside triphosphate tripolyhydrolase | dGTP + Water => Deoxyguanosine + triphosphate(5-) | cytosol | 3.1.5.1 | ERR171271.contigs.RAST.CDS.2938 or ERR171271.contigs.RAST.CDS.59 or ERR171271.contigs.RAST.CDS.3359 or ERR171271.contigs.RAST.CDS.1188 | -
ADK2: adenylate kinase (Inorganic triphosphate) | AMP + triphosphate(5-) <=> ADP + Diphosphate | cytosol | 2.7.4.3 | ERR171271.contigs.RAST.CDS.1680 | -
TMDK1: Thymidine Kinase (ATP:Thymidine) | ATP + Thymidine => ADP + dTMP + proton | cytosol | 2.7.1.145, 2.7.1.21 | ERR171271.contigs.RAST.CDS.454 | -
UMPK: UMP Kinase | ATP + UMP <=> ADP + UDP | cytosol | 2.7.4.14, 2.7.4.22, 2.7.4.4 | - | -